1,6-anhydro-N-acetylmuramate degradation in Brevibacillus laterosporus LMG 15441

Class: Amino-sugar metabolism. Proteins placed by automatic annotation (unreviewed entries).

Member: anhydro-N-acetylmuramic acid kinase (EC 2.7.1.170). Genes: anmK (BRLA_c037900, A0A075RFJ4)
  1,6-anhydro-N-acetyl-beta-muramate + ATP + H2O = N-acetyl-D-muramate 6-phosphate + ADP + H(+) [RHEA:24952]
